L-leucine degradation in Klebsormidium nitens

Class: Amino-acid degradation. Proteins placed by automatic annotation (unreviewed entries).

Sub-pathway: (S)-3-hydroxy-3-methylglutaryl-CoA from 3-isovaleryl-CoA
Step 2 of 3: methylcrotonoyl-CoA carboxylase (EC 6.4.1.4). Genes: KFL_000580220 (A0A1Y1HXP2)
  3-methylbut-2-enoyl-CoA + hydrogencarbonate + ATP = 3-methyl-(2E)-glutaconyl-CoA + ADP + phosphate + H(+) [RHEA:13589]
